Ubiquinone and other terpenoid-quinone biosynthesis - Gloeothece citriformis
KEGG pathway cyc00130
Organism: Gloeothece citriformis (Prokaryotes > Bacteria > Cyanobacteriota > Gloeothece)
Derived from the reference map by orthology, which does not show that the pathway is active here.
Class: Metabolism > Metabolism of cofactors and vitamins

## Tocopherol/tocotorienol biosynthesis, homogentisate + phytyl/geranylgeranyl-PP => tocopherol/tocotorienol (module M00112, complete in this genome)
Step 1: Phytyl diphosphate + Homogentisate => 2-Methyl-6-phytylquinol. Phytyl diphosphate + Homogentisate <=> 2-Methyl-6-phytylquinol + Diphosphate + CO2 (R07500, EC 2.5.1.115). Catalysed by homogentisate phytyltransferase / homogentisate geranylgeranyltransferase: PCC7424_0002.
Step 2: 2-Methyl-6-phytylquinol => 2,3-Dimethyl-5-phytylquinol. 2-Methyl-6-phytylquinol + S-Adenosyl-L-methionine <=> 2,3-Dimethyl-5-phytylquinol + S-Adenosyl-L-homocysteine (R07501, EC 2.1.1.295). Catalysed by MPBQ/MSBQ methyltransferase: PCC7424_3824.
Step 3: 2,3-Dimethyl-5-phytylquinol <=> gamma-Tocopherol (R07502, EC 5.5.1.24). Catalysed by tocopherol cyclase: PCC7424_0003.
Step 4: gamma-Tocopherol => alpha-Tocopherol. S-Adenosyl-L-methionine + gamma-Tocopherol <=> S-Adenosyl-L-homocysteine + alpha-Tocopherol (R07236, EC 2.1.1.95). Catalysed by tocopherol O-methyltransferase: PCC7424_1808.
Step 5: From the product of step 1: 2-Methyl-6-phytylquinol <=> delta-Tocopherol (R07503, EC 5.5.1.24). Catalysed by tocopherol cyclase: PCC7424_0003.
Step 6: delta-Tocopherol => beta-Tocopherol. delta-Tocopherol + S-Adenosyl-L-methionine <=> beta-Tocopherol + S-Adenosyl-L-homocysteine (R07504, EC 2.1.1.95). Catalysed by tocopherol O-methyltransferase: PCC7424_1808.
Step 7: From the substrate of step 1: Geranylgeranyl diphosphate + Homogentisate => 6-Geranylgeranyl-2-methylbenzene-1,4-diol. Geranylgeranyl diphosphate + Homogentisate <=> Diphosphate + 6-Geranylgeranyl-2-methylbenzene-1,4-diol + CO2 (R10708, EC 2.5.1.116). Catalysed by homogentisate phytyltransferase / homogentisate geranylgeranyltransferase: PCC7424_0002.
Step 8: 6-Geranylgeranyl-2-methylbenzene-1,4-diol => 6-Geranylgeranyl-2,3-dimethylbenzene-1,4-diol. S-Adenosyl-L-methionine + 6-Geranylgeranyl-2-methylbenzene-1,4-diol <=> S-Adenosyl-L-homocysteine + 6-Geranylgeranyl-2,3-dimethylbenzene-1,4-diol (R10710, EC 2.1.1.295). Catalysed by MPBQ/MSBQ methyltransferase: PCC7424_3824.
Step 9: 6-Geranylgeranyl-2,3-dimethylbenzene-1,4-diol => gamma-Tocotrienol. gamma-Tocotrienol <=> 6-Geranylgeranyl-2,3-dimethylbenzene-1,4-diol (R10624, EC 5.5.1.24). Catalysed by tocopherol cyclase: PCC7424_0003.
Step 10: gamma-Tocotrienol => alpha-Tocotrienol. S-Adenosyl-L-methionine + gamma-Tocotrienol <=> S-Adenosyl-L-homocysteine + alpha-Tocotrienol (R10491, EC 2.1.1.95). Catalysed by tocopherol O-methyltransferase: PCC7424_1808.
Step 11: From the product of step 7: 6-Geranylgeranyl-2-methylbenzene-1,4-diol => delta-Tocotrienol. delta-Tocotrienol <=> 6-Geranylgeranyl-2-methylbenzene-1,4-diol (R10623, EC 5.5.1.24). Catalysed by tocopherol cyclase: PCC7424_0003.
Step 12: delta-Tocotrienol => beta-Tocotrienol. S-Adenosyl-L-methionine + delta-Tocotrienol <=> S-Adenosyl-L-homocysteine + beta-Tocotrienol (R10492, EC 2.1.1.95). Catalysed by tocopherol O-methyltransferase: PCC7424_1808.

## Phylloquinone biosynthesis, chorismate (+ phytyl-PP) => phylloquinol (module M00932, partly present)
Step 1: Chorismate <=> Isochorismate (R01717, EC 5.4.4.2). Catalysed by menaquinone-specific isochorismate synthase: PCC7424_4752.
Step 2: Isochorismate => 2-Succinyl-5-enolpyruvyl-6-hydroxy-3-cyclohexene-1-carboxylate. Isochorismate + 2-Oxoglutarate <=> 2-Succinyl-5-enolpyruvyl-6-hydroxy-3-cyclohexene-1-carboxylate + CO2 (R08165, EC 2.2.1.9). Catalysed by 2-succinyl-5-enolpyruvyl-6-hydroxy-3-cyclohexene-1-carboxylate synthase: PCC7424_2817.
Step 3: 2-Succinyl-5-enolpyruvyl-6-hydroxy-3-cyclohexene-1-carboxylate => (1R,6R)-6-Hydroxy-2-succinylcyclohexa-2,4-diene-1-carboxylate. Reaction R08166. No gene is listed for this step.
Step 4: (1R,6R)-6-Hydroxy-2-succinylcyclohexa-2,4-diene-1-carboxylate => 2-Succinylbenzoate. 2-Succinylbenzoate + H2O <=> (1R,6R)-6-Hydroxy-2-succinylcyclohexa-2,4-diene-1-carboxylate (R04031, EC 4.2.1.113). Catalysed by o-succinylbenzoate synthase: PCC7424_0918.
Step 5: 2-Succinylbenzoate => 2-Succinylbenzoyl-CoA. ATP + 2-Succinylbenzoate + CoA <=> AMP + Diphosphate + 2-Succinylbenzoyl-CoA (R04030, EC 6.2.1.26). Catalysed by o-succinylbenzoate---CoA ligase: PCC7424_0919.
Step 6: 2-Succinylbenzoyl-CoA <=> 1,4-Dihydroxy-2-naphthoyl-CoA. 2-Succinylbenzoyl-CoA <=> 1,4-Dihydroxy-2-naphthoyl-CoA + H2O (R07263, EC 4.1.3.36). Catalysed by naphthoate synthase: PCC7424_1611.
Step 7: 1,4-Dihydroxy-2-naphthoyl-CoA => 1,4-Dihydroxy-2-naphthoate. 1,4-Dihydroxy-2-naphthoyl-CoA + H2O <=> 1,4-Dihydroxy-2-naphthoate + CoA (R07262, EC 3.1.2.28). Catalysed by 1,4-dihydroxy-2-naphthoyl-CoA hydrolase: PCC7424_0457.
Step 8: 1,4-Dihydroxy-2-naphthoate => 2-Carboxy-1,4-naphthoquinone. Reaction R12254. No gene is listed for this step.
Step 9: 2-Carboxy-1,4-naphthoquinone + Phytyl diphosphate => 2-Phytyl-1,4-naphthoquinone. Phytyl diphosphate + 2-Carboxy-1,4-naphthoquinone <=> 2-Phytyl-1,4-naphthoquinone + Diphosphate + CO2 (R12255, EC 2.5.1.130). Catalysed by 2-carboxy-1,4-naphthoquinone phytyltransferase: PCC7424_4753.
Step 10: 2-Phytyl-1,4-naphthoquinone => Demethylphylloquinol. 2-Phytyl-1,4-naphthoquinone + NADPH + H+ <=> Demethylphylloquinol + NADP+ (R11061, EC 1.6.5.12). Catalysed by demethylphylloquinone reductase: PCC7424_3107, PCC7424_4523.
Step 11: Demethylphylloquinol => Phylloquinol. Demethylphylloquinol + S-Adenosyl-L-methionine <=> Phylloquinol + S-Adenosyl-L-homocysteine (R04994, EC 2.1.1.329). Catalysed by demethylphylloquinol methyltransferase: PCC7424_0747.

## Further reactions
4-Hydroxybenzoate + all-trans-Polyprenyl diphosphate => 4-Hydroxy-3-polyprenylbenzoate. all-trans-Polyprenyl diphosphate + 4-Hydroxybenzoate <=> 4-Hydroxy-3-polyprenylbenzoate + Diphosphate (R05000, EC 2.5.1.39). Catalysed by 4-hydroxybenzoate polyprenyltransferase: PCC7424_1159.
Chorismate <=> 4-Hydroxybenzoate. 4-Hydroxybenzoate + Pyruvate <=> Chorismate (R01302, EC 4.1.3.40). Catalysed by chorismate lyase: PCC7424_0375.
4-Hydroxy-3-polyprenylbenzoate => 2-Polyprenylphenol. 2-Polyprenylphenol + CO2 <=> 4-Hydroxy-3-polyprenylbenzoate (R04985, EC 4.1.1.98). Catalysed by 4-hydroxy-3-polyprenylbenzoate decarboxylase: PCC7424_0006; flavin prenyltransferase: PCC7424_2039.
2-Polyprenyl-6-methoxyphenol => 2-Methoxy-6-all-trans-polyprenyl-1,4-benzoquinol. 2-Polyprenyl-6-methoxyphenol + Oxygen <=> 2-Methoxy-6-all-trans-polyprenyl-1,4-benzoquinol + H2O (R12658, EC 1.14.13.-). Catalysed by 2-octaprenyl-6-methoxyphenol hydroxylase: PCC7424_0818.
2-Methyl-6-solanyl-1,4-benzoquinol => Plastoquinol-9. S-Adenosyl-L-methionine + 2-Methyl-6-solanyl-1,4-benzoquinol <=> S-Adenosyl-L-homocysteine + Plastoquinol-9 (R10709, EC 2.1.1.295). Catalysed by MPBQ/MSBQ methyltransferase: PCC7424_3824.
3-(4-Hydroxyphenyl)pyruvate => Homogentisate. 3-(4-Hydroxyphenyl)pyruvate + Oxygen <=> Homogentisate + CO2 (R02521, EC 1.13.11.27). Catalysed by 4-hydroxyphenylpyruvate dioxygenase: PCC7424_1807.
2-Polyprenyl-6-methoxyphenol + Oxygen <=> 2-Polyprenyl-6-methoxy-1,4-benzoquinone + H2O (R08773, EC 1.14.13.-). Catalysed by 2-octaprenyl-6-methoxyphenol hydroxylase: PCC7424_0818.

## Modules complete in this genome
Tocopherol/tocotorienol biosynthesis, homogentisate + phytyl/geranylgeranyl-PP => tocopherol/tocotorienol (M00112)
